Organism: Pigmentiphaga aceris. Proteins placed by automatic annotation (unreviewed entries).

Sub-pathway: FAD from FMN
Step 1 of 1: FAD synthase (EC 2.7.7.2); riboflavin kinase (EC 2.7.1.26). Genes: FXN63_16645 (A0A5C0AXS3)
  FMN + ATP + H(+) = FAD + diphosphate [RHEA:17237]
  riboflavin + ATP = FMN + ADP + H(+) [RHEA:14357]

Pathway: FAD biosynthesis (cofactor biosynthesis) in Pigmentiphaga aceris.
